# Photosynthesis > photophosphorylation > photosystem I > assembly and maintenance > assembly factor (PPD1)

Organism: Secale cereale
Source: MapMan bin assignment (PLAZA 5.0)

Genes assigned to this bin (1):
- GWHGASIY024868

Identifier: 1.1.4.3.2
Parent bin: Photosynthesis > photophosphorylation > photosystem I > assembly and maintenance
